Pathway: Oxidative phosphorylation - Deinococcus aetherius
KEGG pathway dah00190
Organism: Deinococcus aetherius (Prokaryotes > Bacteria > Deinococcota > Deinococcus)
The steps and any description are KEGG's general ones. This genome's genes are matched to them by orthology.
Only part of this genome's gene assignments is listed here.
Class: Metabolism > Energy metabolism

[Reactions]
  Succinate + Quinone => Fumarate + Hydroquinone. Quinone + Succinate <=> Hydroquinone + Fumarate (R02164, EC 1.3.5.1). Catalysed by succinate dehydrogenase flavoprotein subunit: DAETH_19200; succinate dehydrogenase iron-sulfur subunit: sdhB (DAETH_19210).
  Ubiquinone + NADH + H+ => Ubiquinol + NAD+. Ubiquinone + NADH + H+ + 4 H+ <=> Ubiquinol + NAD+ + 4 H+ (R11945, EC 7.1.1.2). Catalysed by NADH-quinone oxidoreductase subunit A: DAETH_18950; NADH-quinone oxidoreductase subunit B: nuoB (DAETH_18940); NADH-quinone oxidoreductase subunit C: nuoC (DAETH_18930); NADH-quinone oxidoreductase subunit D: nuoD (DAETH_18920); NADH-quinone oxidoreductase subunit E: DAETH_18900; NADH-quinone oxidoreductase subunit F: DAETH_18890; NADH-quinone oxidoreductase subunit G: DAETH_18880; NADH-quinone oxidoreductase subunit H: nuoH (DAETH_18870); NADH-quinone oxidoreductase subunit I: nuoI (DAETH_18860); NADH-quinone oxidoreductase subunit J: DAETH_18850; NADH-quinone oxidoreductase subunit K: nuoK (DAETH_18840); NADH-quinone oxidoreductase subunit L: DAETH_18830; NADH-quinone oxidoreductase subunit M: DAETH_18820; NADH-quinone oxidoreductase subunit N: nuoN (DAETH_18810).

[Other genes on the map]
  DAETH_45350: cytochrome ubiquinol oxidase subunit I [K00425; EC 7.1.1.7]
  cydB (DAETH_45340): cytochrome c oxidase assembly protein [K00426; EC 7.1.1.7]
  DAETH_28430: hypothetical protein [K00937; EC 2.7.4.1]
  DAETH_17980: inorganic pyrophosphatase [K01507; EC 3.6.1.1]
  atpA (DAETH_26920): V-type ATP synthase alpha chain [K02117; EC 7.1.2.2, 7.2.2.1]
  atpB (DAETH_26910): V/A-type H+/Na+-transporting ATPase subunit B [K02118]
  atpC (DAETH_26940): V/A-type H+/Na+-transporting ATPase subunit C [K02119]
  atpD (DAETH_26900): V/A-type H+/Na+-transporting ATPase subunit D [K02120]
  atpE (DAETH_26950): V/A-type H+/Na+-transporting ATPase subunit E [K02121]
  DAETH_26930: ATP synthase subunit F [K02122]
  atpI (DAETH_26970): V/A-type H+/Na+-transporting ATPase subunit I [K02123]
  ctaB (DAETH_29860): protoheme IX farnesyltransferase [K02257; EC 2.5.1.141]
  DAETH_29850: heme A synthase [K02259; EC 1.17.99.9]
  DAETH_29870: hypothetical protein [K02275; EC 7.1.1.9]
  DAETH_08280: NADH dehydrogenase [K03885; EC 1.6.5.9]
  DAETH_29880: cytochrome c oxidase subunit III [K15408; EC 7.1.1.9]
  ppaC (DAETH_00830): putative manganese-dependent inorganic pyrophosphatase [K15986; EC 3.6.1.1]

[Modules complete in this genome]
  NADH:quinone oxidoreductase, prokaryotes (M00144)
  Succinate dehydrogenase, prokaryotes (M00149)
  Cytochrome c oxidase, prokaryotes (M00155)
